Tetrahydrobiopterin metabolism in Providencia sneebia DSM 19967
Subsystem of AGORA2 Providencia sneebia DSM 19967, a genome-scale metabolic model of Providencia sneebia DSM 19967, version 2.01. It holds 3 reactions and 2 genes.
Reactions are grouped by the subsystem they have in other AGORA2 strains.

reaction | equation | compartment | EC | gene rule | PMID
6, 7-Dihydropteridine Reductase | 6,7-dihydrobiopterin + H+ + NADH -> NAD+ + 5,6,7,8-tetrahydrobiopterin | cytoplasm | 1.5.1.34 | OO7_RS13880 | -
GTP Cyclohydrolase I | GTP + H2O -> 7,8-dihydroneopterin 3-triphosphate(4-) + Formate + H+ | cytoplasm | 3.5.4.16 | OO7_RS06320 | -
NADPH:6, 7-Dihydropteridine Oxidoreductase Ec:1.5.1.34 | 6,7-dihydrobiopterin + H+ + NADPH -> NADP+ + 5,6,7,8-tetrahydrobiopterin | cytoplasm | - | OO7_RS13880 | -